7,8-dihydroneopterin triphosphate biosynthesis in Lodderomyces parapsilosis CDC317

Class: Cofactor biosynthesis. Proteins placed by automatic annotation (unreviewed entries).

Other members. Genes: CPAR2_101130 (G8B6J3)
